Pathway: Homologous recombination - Thermodesulfovibrio obliviosus
KEGG pathway tob03440
Organism: Thermodesulfovibrio obliviosus (Prokaryotes > Bacteria > Nitrospirota > Thermodesulfovibrio)
The steps and any description are KEGG's general ones. This genome's genes are matched to them by orthology.
Only part of this genome's gene assignments is listed here.
Class: Genetic Information Processing > Replication and repair

Homologous recombination (HR) is essential for the accurate repair of DNA double-strand breaks (DSBs), potentially lethal lesions. HR takes place in the late S-G2 phase of the cell cycle and involves the generation of a single-stranded region of DNA, followed by strand invasion, formation of a Holliday junction, DNA synthesis using the intact strand as a template, branch migration and resolution. It is investigated that RecA/Rad51 family proteins play a central role. The breast cancer susceptibility protein Brca2 and the RecQ helicase BLM (Bloom syndrome mutated) are tumor suppressors that maintain genome integrity, at least in part, through HR.

## Genes
pnp (V4D31_02185): polyribonucleotide nucleotidyltransferase [K00962; EC 2.7.7.8]
ruvC (V4D31_03855): crossover junction endodeoxyribonuclease RuvC [K01159; EC 3.1.21.10]
dnaB (V4D31_08410): replicative DNA helicase [K02314; EC 5.6.2.3]
dnaG (V4D31_04520): DNA primase [K02316; EC 2.7.7.101]
polA (V4D31_02355): DNA polymerase I [K02335; EC 2.7.7.7]
V4D31_02895: DNA polymerase III subunit alpha [K02337; EC 2.7.7.7]
dnaN (V4D31_00010): DNA polymerase III subunit beta [K02338; EC 2.7.7.7]
holA (V4D31_04380): DNA polymerase III subunit delta [K02340; EC 2.7.7.7]
dnaX (V4D31_04775): DNA polymerase III subunit gamma/tau [K02343; EC 2.7.7.7]
ssb (V4D31_04265): single-strand DNA-binding protein [K03111]
ruvB (V4D31_03865): holliday junction DNA helicase RuvB [K03551; EC 5.6.2.4]
recA (V4D31_07730): recombination protein RecA [K03553]
recO (V4D31_08450): DNA repair protein RecO (recombination protein O) [K03584]
recN (V4D31_03460): DNA repair protein RecN (Recombination protein N) [K03631]
recJ (V4D31_00950): single-stranded-DNA-specific exonuclease [K07462; EC 3.1.-.-]
